Nitrogen metabolism in Curvibacter lanceolatus ATCC 14669
Subsystem of EMBL GEMs Curvibacter lanceolatus ATCC 14669, a genome-scale metabolic model of Curvibacter lanceolatus ATCC 14669. It holds 11 reactions and 17 genes.
The model file names no subsystems; reactions are grouped by the subsystem or pathway that their identifiers have in BiGG, VMH, KEGG or MetaCyc, so a group may be only a fragment of its pathway.

1. Allantoinase, EC 3.5.2.5
   Allantoin + H2O -> Allantoate + H+  (cytosol)
   Genes: WP_019573608.1 or WP_019574773.1

2. Cyanate aminohydrolase, EC 4.2.1.104
   Cyanate + 3 H+ + Bicarbonate -> 2 CO2 + Ammonium  (cytosol)
   Genes: WP_019576305.1

3. GLYCL 2, EC 2.1.2.10
   CO2 + 5,10-Methylenetetrahydrofolate + NADH + Ammonium -> Glycine + NAD+ + 5,6,7,8-Tetrahydrofolate  (cytosol)
   Genes: WP_019575225.1

4. Carboxylic acid dissociation
   CO2 + H2O <-> Carbonic acid  (cytosol)
   Genes: WP_019574454.1

5. NADH:flavorubredoxin oxidoreductase, EC 1.7.1.14
   H+ + NADH + 2 Nitric oxide -> H2O + Nitrous oxide + NAD+  (cytosol)
   Genes: WP_019574244.1 and WP_019576302.1

6. Nitrous oxide reductase (nadh), EC 1.7.99.6
   H+ + Nitrous oxide + NADH -> H2O + NAD+ + Nitrogen  (cytosol)

7. Nitrogenase
   16 ATP + 16 H2O + 4 Ferredoxin (reduced form 4:2) + Nitrogen -> 16 ADP + 6 H+ + H2 + 2 Ammonium + 16 Phosphate + 4 Ferredoxin (oxidized form 4:2)  (cytosol)
   Genes: WP_019572749.1 and WP_019572771.1 and WP_019572772.1 and WP_019572773.1 and WP_019572781.1 and WP_019572783.1 and WP_019572786.1

8. Nitric oxide dioxygenase, EC 1.14.12.17
   NADH + 2 Nitric oxide + 2 O2 -> H+ + NAD+ + 2 Nitrate  (cytosol)
   Genes: WP_019577026.1

9. Ferredoxin-nitrate reductase, EC 1.7.7.2
   2 H+ + Nitrate + 2 Reduced ferredoxin -> H2O + Nitrite + 2 Oxidized ferredoxin  (cytosol)
   Genes: WP_019577595.1

10. Nitric oxide dioxygenase, EC 1.14.12.17
   NADPH + 2 Nitric oxide + 2 O2 -> H+ + NADP+ + 2 Nitrate  (cytosol)
   Genes: WP_019577026.1

11. Ureidoglycolate hydrolase, EC 3.5.3.19
   2 H+ + H2O + (-)-Ureidoglycolate -> CO2 + Glyoxylate + 2 Ammonium  (cytosol)
   Genes: WP_019575849.1